Organism: Petunia axillaris
Source: MapMan bin assignment (PLAZA 5.0)

Genes assigned to this bin (1):
- Peaxi162Scf00804g00008

MapMan bin: Chromatin organisation > nucleosome remodeling > SWR1 chromatin remodeling complex > SWR1/NuA4-complexes shared module > component ARP4
Identifier: 12.4.4.7.1
Parent bin: Chromatin organisation > nucleosome remodeling > SWR1 chromatin remodeling complex > SWR1/NuA4-complexes shared module
